Biotin biosynthesis in Planktothrix serta PCC 8927

Class: Cofactor biosynthesis. Proteins placed by automatic annotation (unreviewed entries).

Sub-pathway: biotin from 7,8-diaminononanoate
Step 1 of 2: dethiobiotin synthase (EC 6.3.3.3). Genes: bioD (PL8927_780160, A0A7Z9BVJ7)
  (7R,8S)-7,8-diammoniononanoate + CO2 + ATP = (4R,5S)-dethiobiotin + ADP + phosphate + 3 H(+) [RHEA:15805]
  (7R,8S)-8-amino-7-(carboxyamino)nonanoate + ATP = (4R,5S)-dethiobiotin + ADP + phosphate + H(+) [RHEA:63684]
Step 2 of 2: biotin synthase (EC 2.8.1.6). Genes: bioB (PL8927_830084, A0A7Z9BZU7)
  (4R,5S)-dethiobiotin + (sulfur carrier)-SH + 2 reduced [2Fe-2S]-[ferredoxin] + 2 S-adenosyl-L-methionine = (sulfur carrier)-H + biotin + 2 5'-deoxyadenosine + 2 L-methionine + 2 oxidized [2Fe-2S]-[ferredoxin] [RHEA:22060]

Not placed at a step:
Member: 8-amino-7-oxononanoate synthase (EC 2.3.1.47). Genes: bioF (PL8927_140180, A0A7Z9DUY4)
  6-carboxyhexanoyl-[ACP] + L-alanine + H(+) = (8S)-8-amino-7-oxononanoate + holo-[ACP] + CO2 [RHEA:42288]
Member: 8-amino-7-oxononanoate carboxylating dehydrogenase (EC 2.6.1.121). Genes: bioU (PL8927_750149, A0A7Z9BWR5)
  (8S)-8-amino-7-oxononanoate + L-lysyl-[protein] + NADH + H(+) = N(6)-[(2S,3R)-2-amino-8-carboxyoctan-3-yl]-L-lysyl-[protein] + NAD(+) + H2O [RHEA:63672]
  N(6)-[(2S,3R)-2-amino-8-carboxyoctan-3-yl]-L-lysyl-[protein] + CO2 + NADP(+) + H2O = (7R,8S)-8-amino-7-(carboxyamino)nonanoate + (S)-2-amino-6-oxohexanoyl-[protein] + NADPH + 3 H(+) [RHEA:63668]
  (8S)-8-amino-7-oxononanoate + L-lysyl-[protein] + CO2 = (7R,8S)-8-amino-7-(carboxyamino)nonanoate + (S)-2-amino-6-oxohexanoyl-[protein] + 2 H(+) [RHEA:63660]
  N(6)-[(2S,3R)-2-amino-8-carboxyoctan-3-yl]-L-lysyl-[protein] + CO2 + NAD(+) + H2O = (7R,8S)-8-amino-7-(carboxyamino)nonanoate + (S)-2-amino-6-oxohexanoyl-[protein] + NADH + 3 H(+) [RHEA:63676]
  (8S)-8-amino-7-oxononanoate + L-lysyl-[protein] + NADPH + H(+) = N(6)-[(2S,3R)-2-amino-8-carboxyoctan-3-yl]-L-lysyl-[protein] + NADP(+) + H2O [RHEA:63664]
